Peptidoglycan biosynthesis - Neisseria arctica
KEGG pathway naw00550
Organism: Neisseria arctica (Prokaryotes > Bacteria > Betaproteobacteria > Neisseria)
Genes are placed on KEGG's reference pathway by orthology. The organism may not use every step.
Class: Metabolism > Glycan biosynthesis and metabolism

Peptidoglycan is a macromolecule made of long aminosugar strands cross-linked by short peptides. It forms the cell wall in bacteria surrounding the cytoplasmic membrane. The glycan strands are typically comprised of repeating N-acetylglucosamine (GlcNAc) and N-acetylmuramic acid (MurNAc) disaccharides. Each MurNAc is linked to a peptide of three to five amino acid residues. Disaccharide subunits are first assembled on the cytoplasmic side of the bacterial membrane on a polyisoprenoid anchor (lipid I and II). Polymerization of disaccharide subunits by transglycosylases and cross-linking of glycan strands by transpeptidases occur on the other side of the membrane. Bacterial cell wall biosynthesis inhibitors form a major class of antibiotics.

Reactions
- UDP-N-acetyl-alpha-D-glucosamine => UDP-N-acetyl-3-(1-carboxyvinyl)-D-glucosamine. Phosphoenolpyruvate + UDP-N-acetyl-alpha-D-glucosamine <=> UDP-N-acetyl-3-(1-carboxyvinyl)-D-glucosamine + Orthophosphate (R00660, EC 2.5.1.7). Catalysed by UDP-N-acetylglucosamine 1-carboxyvinyltransferase: murA (LVJ86_00135).
- UDP-N-acetyl-3-(1-carboxyvinyl)-D-glucosamine => UDP-N-acetylmuramate. UDP-N-acetylmuramate + NAD+ <=> UDP-N-acetyl-3-(1-carboxyvinyl)-D-glucosamine + NADH + H+ (R03191, EC 1.3.1.98). Catalysed by UDP-N-acetylmuramate dehydrogenase: murB (LVJ86_07680).
- UDP-N-acetylmuramate => UDP-N-acetylmuramoyl-L-alanine. ATP + UDP-N-acetylmuramate + L-Alanine <=> ADP + Orthophosphate + UDP-N-acetylmuramoyl-L-alanine (R03193, EC 6.3.2.8). Catalysed by UDP-N-acetylmuramate--alanine ligase: murC (LVJ86_09725).
- UDP-N-acetylmuramoyl-L-alanine => UDP-N-acetylmuramoyl-L-alanyl-D-glutamate. ATP + UDP-N-acetylmuramoyl-L-alanine + D-Glutamate <=> ADP + Orthophosphate + UDP-N-acetylmuramoyl-L-alanyl-D-glutamate (R02783, EC 6.3.2.9). Catalysed by UDP-N-acetylmuramoylalanine--D-glutamate ligase: murD (LVJ86_09740).
- UDP-N-acetylmuramoyl-L-alanyl-gamma-D-glutamyl-L-lysine + D-Alanyl-D-alanine => UDPMurNAc(oyl-L-Ala-D-gamma-Glu-L-Lys-D-Ala-D-Ala). ATP + UDP-N-acetylmuramoyl-L-alanyl-gamma-D-glutamyl-L-lysine + D-Alanyl-D-alanine <=> ADP + Orthophosphate + UDPMurNAc(oyl-L-Ala-D-gamma-Glu-L-Lys-D-Ala-D-Ala) (R04573, EC 6.3.2.10). Catalysed by UDP-N-acetylmuramoyl-tripeptide--D-alanyl-D-alanine ligase: LVJ86_09755.
- UDPMurNAc(oyl-L-Ala-D-gamma-Glu-L-Lys-D-Ala-D-Ala) + di-trans,poly-cis-Undecaprenyl phosphate => MurAc(oyl-L-Ala-D-gamma-Glu-L-Lys-D-Ala-D-Ala)-diphospho-undecaprenol. UDPMurNAc(oyl-L-Ala-D-gamma-Glu-L-Lys-D-Ala-D-Ala) + di-trans,poly-cis-Undecaprenyl phosphate <=> UMP + MurAc(oyl-L-Ala-D-gamma-Glu-L-Lys-D-Ala-D-Ala)-diphospho-undecaprenol (R05629, EC 2.7.8.13). Catalysed by phospho-N-acetylmuramoyl-pentapeptide-transferase: mraY (LVJ86_09750).
- MurAc(oyl-L-Ala-D-gamma-Glu-L-Lys-D-Ala-D-Ala)-diphospho-undecaprenol => Undecaprenyl-diphospho-N-acetylmuramoyl-(N-acetylglucosamine)-L-alanyl-gamma-D-glutamyl-L-lysyl-D-alanyl-D-alanine. MurAc(oyl-L-Ala-D-gamma-Glu-L-Lys-D-Ala-D-Ala)-diphospho-undecaprenol + UDP-N-acetyl-alpha-D-glucosamine <=> Undecaprenyl-diphospho-N-acetylmuramoyl-(N-acetylglucosamine)-L-alanyl-gamma-D-glutamyl-L-lysyl-D-alanyl-D-alanine + UDP (R05662, EC 2.4.1.227). Catalysed by UDP-N-acetylglucosamine--N-acetylmuramyl-(pentapeptide) pyrophosphoryl-undecaprenol N-acetylglucosamine transferase: murG (LVJ86_09730).
- UDP-N-acetylmuramoyl-L-alanyl-D-glutamate => UDP-N-acetylmuramoyl-L-alanyl-gamma-D-glutamyl-meso-2,6-diaminopimelate. ATP + UDP-N-acetylmuramoyl-L-alanyl-D-glutamate + meso-2,6-Diaminoheptanedioate <=> ADP + Orthophosphate + UDP-N-acetylmuramoyl-L-alanyl-gamma-D-glutamyl-meso-2,6-diaminopimelate (R02788, EC 6.3.2.13). Catalysed by UDP-N-acetylmuramoyl-L-alanyl-D-glutamate--2,6-diaminopimelate ligase: LVJ86_09765.
- UDP-N-acetylmuramoyl-L-alanyl-gamma-D-glutamyl-meso-2,6-diaminopimelate + D-Alanyl-D-alanine => UDP-N-acetylmuramoyl-L-alanyl-D-glutamyl-6-carboxy-L-lysyl-D-alanyl-D-alanine. ATP + UDP-N-acetylmuramoyl-L-alanyl-gamma-D-glutamyl-meso-2,6-diaminopimelate + D-Alanyl-D-alanine <=> ADP + Orthophosphate + UDP-N-acetylmuramoyl-L-alanyl-D-glutamyl-6-carboxy-L-lysyl-D-alanyl-D-alanine (R04617, EC 6.3.2.10). Catalysed by UDP-N-acetylmuramoyl-tripeptide--D-alanyl-D-alanine ligase: LVJ86_09755.
- UDP-N-acetylmuramoyl-L-alanyl-D-glutamyl-6-carboxy-L-lysyl-D-alanyl-D-alanine + di-trans,poly-cis-Undecaprenyl phosphate => Undecaprenyl-diphospho-N-acetylmuramoyl-L-alanyl-D-glutamyl-meso-2,6-diaminopimeloyl-D-alanyl-D-alanine. UDP-N-acetylmuramoyl-L-alanyl-D-glutamyl-6-carboxy-L-lysyl-D-alanyl-D-alanine + di-trans,poly-cis-Undecaprenyl phosphate <=> UMP + Undecaprenyl-diphospho-N-acetylmuramoyl-L-alanyl-D-glutamyl-meso-2,6-diaminopimeloyl-D-alanyl-D-alanine (R05630, EC 2.7.8.13). Catalysed by phospho-N-acetylmuramoyl-pentapeptide-transferase: mraY.
- Undecaprenyl-diphospho-N-acetylmuramoyl-L-alanyl-D-glutamyl-meso-2,6-diaminopimeloyl-D-alanyl-D-alanine => Undecaprenyl-diphospho-N-acetylmuramoyl-(N-acetylglucosamine)-L-alanyl-D-glutamyl-meso-2,6-diaminopimeloyl-D-alanyl-D-alanine. Undecaprenyl-diphospho-N-acetylmuramoyl-L-alanyl-D-glutamyl-meso-2,6-diaminopimeloyl-D-alanyl-D-alanine + UDP-N-acetyl-alpha-D-glucosamine <=> Undecaprenyl-diphospho-N-acetylmuramoyl-(N-acetylglucosamine)-L-alanyl-D-glutamyl-meso-2,6-diaminopimeloyl-D-alanyl-D-alanine + UDP (R05032, EC 2.4.1.227). Catalysed by UDP-N-acetylglucosamine--N-acetylmuramyl-(pentapeptide) pyrophosphoryl-undecaprenol N-acetylglucosamine transferase: murG.
- UDP-N-acetyl-3-(1-carboxyvinyl)-D-glucosamine => UDP-N-acetylmuramate. UDP-N-acetylmuramate + NADP+ <=> UDP-N-acetyl-3-(1-carboxyvinyl)-D-glucosamine + NADPH + H+ (R03192, EC 1.3.1.98). Catalysed by UDP-N-acetylmuramate dehydrogenase: murB.
- D-Alanine <=> D-Alanyl-D-alanine. ATP + 2 D-Alanine <=> ADP + Orthophosphate + D-Alanyl-D-alanine (R01150, EC 6.3.2.4). Catalysed by D-alanine-D-alanine ligase: LVJ86_09720.
- trans,trans-Farnesyl diphosphate => di-trans,poly-cis-Undecaprenyl diphosphate. trans,trans-Farnesyl diphosphate + 8 Isopentenyl diphosphate <=> di-trans,poly-cis-Undecaprenyl diphosphate + 8 Diphosphate (R06447, EC 2.5.1.31). Catalysed by undecaprenyl diphosphate synthase: LVJ86_10490.
- di-trans,poly-cis-Undecaprenyl diphosphate => di-trans,poly-cis-Undecaprenyl phosphate. di-trans,poly-cis-Undecaprenyl diphosphate + H2O <=> di-trans,poly-cis-Undecaprenyl phosphate + Orthophosphate (R05627, EC 3.6.1.27). Catalysed by undecaprenyl-diphosphatase: LVJ86_06430; undecaprenyl-diphosphatase: LVJ86_10710.

Other genes on the map
- mtgA (LVJ86_00925): monofunctional biosynthetic peptidoglycan transglycosylase [K03814; EC 2.4.99.28]
- LVJ86_02270: penicillin-binding protein 1A [K05366; EC 2.4.99.28, 3.4.16.4]
- mrdA (LVJ86_06725): penicillin-binding protein 2 [K05515; EC 3.4.16.4]
- LVJ86_09770: penicillin-binding protein 2 [K03587; EC 3.4.16.4]
- LVJ86_07525: D-alanyl-D-alanine carboxypeptidase [K07258; EC 3.4.16.4]
- dacB (LVJ86_00650): D-alanyl-D-alanine carboxypeptidase/D-alanyl-D-alanine-endopeptidase [K07259; EC 3.4.16.4, 3.4.21.-]
